# Th17 cell differentiation - Pan troglodytes (chimpanzee)
KEGG pathway ptr04659
Organism: Pan troglodytes (chimpanzee) (Eukaryotes > Animals > Mammals > Primates)
Projected from a reference pathway through KEGG orthologs, so not all of it need apply to this organism.
Class: Organismal Systems > Immune system

Interleukin (IL)-17-producing helper T (Th17) cells serve as a subset of CD4+ T cells involved in epithelial cell- and neutrophil mediated immune responses against extracellular microbes and in the pathogenesis of autoimmune diseases. In vivo, Th17 differentiation requires antigen presentation and co-stimulation, and activation of antigen presenting-cells (APCs) to produce TGF-beta, IL-6, IL-1, IL-23 and IL-21. This initial activation results in the activation and up-regulation of STAT3, ROR(gamma)t and other transcriptional factors in CD4+ T cells, which bind to the promoter regions of the IL-17, IL-21 and IL-22 genes and induce IL-17, IL-21 and IL-22. In contrast, the differentiation of Th17 cells and their IL-17 expression are negatively regulated by IL-2, Th2 cytokine IL-4, IL-27 and Th1 cytokine IFN-gamma through STAT5, STAT6 and STAT1 activation, respectively. Retinoid acid and the combination of IL-2 and TGF-beta upregulate Foxp3, which also downregulates cytokines like IL-17 and IL-21. The inhibition of Th17 differentiation may serve as a protective strategy to 'fine-tune' the expression IL-17 so it does not cause excessive inflammation. Thus, balanced differentiation of Th cells is crucial for immunity and host protection.

Interactions and regulation (reference wiring, genes placed by orthology):
* Key: -> activation, -| inhibition, => induced expression, =| repressed expression, --- binding, -+- dissociation, ..> indirect effect, -/- lost interaction, ... state change.
* IL1B -> IL1R1/IL1RAP
* IL1R1/IL1RAP -> MAPK11 group (MAPK11, MAPK14, MAPK13, MAPK12); MTOR (indirect effect)
* MTOR => IRF4; RORC; RORA (indirect effect)
* MAPK11 group => IRF4; RORC; RORA (indirect effect)
* TGFB1 -> TGFBR1/TGFBR2
* TGFBR1/TGFBR2 -> SMAD2/SMAD3/SMAD4
* SMAD2/SMAD3/SMAD4 => RORC; RORA; IL23R/IL12RB1
* IL21 -> the complex of JAK1 + IL21R/IL2RG
* IL6 -> the complex of JAK1/JAK2 + IL6R/IL6ST
* IL23A -> the complex of JAK2 + TYK2 + IL23R/IL12RB1
* IL21R/IL2RG -> STAT3
* STAT3 => RORC; RORA; HIF1A; IL23R/IL12RB1; IL17A; IL17F; IL21; IL22
* IL6R/IL6ST -> STAT3
* IL23R/IL12RB1 -> STAT3
* CD4 --- LCK
* LCK -> ZAP70
* ZAP70 -> SPNS1/LAT
* SPNS1/LAT -> PLCG1
* SPNS1/LAT -> MAPK3/MAPK1; MAPK11 group; MAPK8/MAPK10/MAPK9 (indirect effect)
* PLCG1 -> D-myo-Inositol 1,4,5-trisphosphate; Diacylglycerol
* Diacylglycerol -> PRKCQ
* MAPK11 group -> JUN (phosphorylation)
* MAPK3/MAPK1 -> FOS (phosphorylation)
* MAPK8/MAPK10/MAPK9 -> JUN (phosphorylation)
* Calcium cation -> PPP3CB group (PPP3CB, PPP3CA, PPP3CC, PPP3R1, CHP1, CHP2, PPP3R2)
* PPP3CB group -> NFATC2 group (NFATC2, NFATC4, NFATC1, NFATC3) (dephosphorylation)
* NFATC2 group => IL17A; IL17F; IL21; IL22
* the complex of HSP90AB1 group (HSP90AB1, HSP90AA1, 100608599 [HSP90A], 107968084 [HSP90A]) + AHR -> IL17A; IL17F; IL21; IL22 (indirect effect)
* the complex of RORC + RORA => IL17A; IL17F; IL21; IL22
* the complex of BV10-1 group (BV10-1, BV7-8, BV7-9, BV5-1, BV25-1, BV2, BV6-3, BV7-2, 100614611 [TRBV], 104007424 [TRBV]) + 743494 [TRAV] + CD3E + CD3G + CD3D + CD247 --- ZAP70
* CHUK group (CHUK, IKBKB, IKBKG, 100610002 [IKBKG]) phosphorylates NFKBIB/NFKBIA/NFKBIE
* IL4 -> the complex of JAK1 + IL4R/IL2RG
* IL4R/IL2RG -> STAT6
* STAT6 => GATA3
* GATA3 =| RORC
* IL27 group (IL27, EBI3, 112205843 [IL27], 112207974 [IL27]) -> the complex of IL27RA + JAK1/JAK2 + TYK2
* IFNG -> the complex of JAK1/JAK2 + IFNGR1/IFNGR2
* IL27RA -> STAT1
* STAT1 => TBX21
* IFNGR1/IFNGR2 -> STAT1
* TBX21 -| RUNX1
* RUNX1 => RORC
* SMAD2/SMAD3/SMAD4 => FOXP3
* IL2 -> the complex of JAK1 + IL2RA/IL2RB/IL2RG
* Retinoate -> the complex of RARA + RXRA/RXRB/RXRG (indirect effect)
* the complex of RARA + RXRA/RXRB/RXRG => FOXP3
* IL2RA/IL2RB/IL2RG -> STAT5A/STAT5B
* STAT5A/STAT5B => FOXP3
* FOXP3 --- RUNX1
* FOXP3 -| RORC
* RORC => IL17A; IL17F; IL21; IL22

Genes:
* PLCG1 (458253): 1-phosphatidylinositol 4,5-bisphosphate phosphodiesterase gamma-1 isoform X1 [K01116; EC 3.1.4.11]
* NFKB1 (461406): nuclear factor NF-kappa-B p105 subunit isoform X3 [K02580]
* NFKBIB (456014): NF-kappa-B inhibitor beta isoform X5 [K02581]
* 100608599: LOW QUALITY PROTEIN: heat shock protein HSP 90-alpha [K04079]
* 107968084: heat shock protein HSP 90-beta-like [K04079]
* HSP90AB1 (737497): heat shock protein HSP 90-beta [K04079]
* HSP90AA1 (743883): heat shock protein HSP 90-alpha [K04079]
* PPP3CB (450898): serine/threonine-protein phosphatase 2B catalytic subunit beta isoform isoform X4 [K04348; EC 3.1.3.16]
* PPP3CA (461403): serine/threonine-protein phosphatase 2B catalytic subunit alpha isoform isoform X1 [K04348; EC 3.1.3.16]
* PPP3CC (742406): serine/threonine-protein phosphatase 2B catalytic subunit gamma isoform isoform X1 [K04348; EC 3.1.3.16]
* MAPK3 (454037): mitogen-activated protein kinase 3 isoform X1 [K04371; EC 2.7.11.24]
* MAPK1 (458680): mitogen-activated protein kinase 1 [K04371; EC 2.7.11.24]
* FOS (453047): proto-oncogene c-Fos [K04379]
* IL1R1 (459460): interleukin-1 receptor type 1 isoform X1 [K04386]
* TGFBR2 (460243): TGF-beta receptor type-2 isoform X2 [K04388; EC 2.7.11.30]
* MAPK8 (450445): mitogen-activated protein kinase 8 isoform X1 [K04440; EC 2.7.11.24]
* MAPK10 (461358): mitogen-activated protein kinase 10 isoform X3 [K04440; EC 2.7.11.24]
* MAPK9 (462336): mitogen-activated protein kinase 9 isoform X1 [K04440; EC 2.7.11.24]
* MAPK11 (104003820): mitogen-activated protein kinase 11 [K04441; EC 2.7.11.24]
* MAPK14 (450161): mitogen-activated protein kinase 14 [K04441; EC 2.7.11.24]
* MAPK13 (462644): mitogen-activated protein kinase 13 [K04441; EC 2.7.11.24]
* MAPK12 (747077): mitogen-activated protein kinase 12 isoform X1 [K04441; EC 2.7.11.24]
* NFATC4 (452821): nuclear factor of activated T-cells, cytoplasmic 4 isoform X3 [K04446]
* NFATC1 (455485): nuclear factor of activated T-cells, cytoplasmic 1 isoform X2 [K04446]
* NFATC2 (469972): nuclear factor of activated T-cells, cytoplasmic 2 isoform X2 [K04446, K17332]
* JAK2 (464979): tyrosine-protein kinase JAK2 isoform X1 [K04447; EC 2.7.10.2]
* JUN (456893): transcription factor AP-1 [K04448]
* CHUK (450673): inhibitor of nuclear factor kappa-B kinase subunit alpha [K04467; EC 2.7.11.10]
* SMAD2 (455407): mothers against decapentaplegic homolog 2 isoform X1 [K04500]
* SMAD4 (468537): mothers against decapentaplegic homolog 4 isoform X1 [K04501]
* IL1B (450200): interleukin-1 beta [K04519]
* TGFBR1 (472992): TGF-beta receptor type-1 isoform X2 [K04674; EC 2.7.11.30]
* IFNG (449517): interferon gamma precursor [K04687]
* STAT3 (454682): signal transducer and activator of transcription 3 isoform X8 [K04692]
* IL1RAP (460935): interleukin-1 receptor accessory protein isoform X1 [K04723]
* NFKBIA (467426): NF-kappa-B inhibitor alpha [K04734]
* RELA (466665): transcription factor p65 [K04735]
* IL6R (469506): interleukin-6 receptor subunit alpha isoform X2 [K05055]
* IL6ST (461866): interleukin-6 receptor subunit beta isoform X1 [K05060]
* IL12RB1 (455851): interleukin-12 receptor subunit beta-1 isoform X1 [K05063]
* IL23R (744045): interleukin-23 receptor [K05065]
* IL2RA (450884): interleukin-2 receptor subunit alpha precursor [K05068]
* IL2RB (470203): interleukin-2 receptor subunit beta precursor [K05069]
* IL2RG (101059843): cytokine receptor common subunit gamma isoform X1 [K05070]
* IL4R (454005): interleukin-4 receptor subunit alpha isoform X1 [K05071]
* IL21R (454006): interleukin-21 receptor isoform X1 [K05075]
* IFNGR1 (747276): interferon gamma receptor 1 isoform X1 [K05132]
* IFNGR2 (470077): interferon gamma receptor 2 isoform X1 [K05133]
* IL6 (463288): interleukin-6 isoform X1 [K05405]
* IL23A (467036): interleukin-23 subunit alpha [K05426]
* IL2 (461472): interleukin-2 [K05429]
* IL4 (449565): interleukin-4 isoform 1 precursor [K05430]
* IL21 (471295): interleukin-21 [K05434]
* IL22 (741423): interleukin-22 [K05445]
* IL17A (472029): interleukin-17A [K05489]
* IL17F (472030): interleukin-17F [K05494]
* LCK (456715): tyrosine-protein kinase Lck isoform X1 [K05856; EC 2.7.10.2]
* NFKBIE (462730): NF-kappa-B inhibitor epsilon [K05872]
* PPP3R1 (100613118): calcineurin subunit B type 1 isoform X2 [K06268]
* CHP1 (467662): calcineurin-like EF hand protein 1 [K06268]
* CHP2 (467926): calcineurin-like EF hand protein 2 [K06268]
* PPP3R2 (736325): calcineurin subunit B type 2 [K06268]
* CD3D (451584): T-cell surface glycoprotein CD3 delta chain isoform X2 [K06450]
* CD3E (742330): T-cell surface glycoprotein CD3 epsilon chain isoform X1 [K06451]
* CD3G (451585): T-cell surface glycoprotein CD3 gamma chain [K06452]
* CD247 (748272): T-cell surface glycoprotein CD3 zeta chain isoform X7 [K06453]
* CD4 (450124): T-cell surface glycoprotein CD4 precursor [K06454]
* PATR-DMA (100608816): HLA class II histocompatibility antigen, DM alpha chain isoform X1 [K06752]
* 100610904: HLA class II histocompatibility antigen, DP beta 1 chain-like isoform X3 [K06752]
* 100616520: HLA class II histocompatibility antigen, DQ beta 1 chain isoform X5 [K06752]
* 104006793: HLA class II histocompatibility antigen, DR beta 3 chain precursor [K06752]
* PATR-DMB (449592): major histocompatibility complex, class II, DM beta precursor [K06752]
* PATR-DRA (462591): major histocompatibility complex, class II, DR alpha precursor [K06752]
* PATR-DRB5 (462592): major histocompatibility complex, class II, DR beta 5 precursor [K06752]
* PATR-DQB1 (462594): major histocompatibility complex, class II, DQ beta 1 precursor [K06752]
* PATR-DPA1 (462598): HLA class II histocompatibility antigen, DP alpha 1 chain isoform X1 [K06752]
* PATR-DPB1 (462599): HLA class II histocompatibility antigen, DP beta 1 chain isoform X1 [K06752]
* PATR-DQA1 (471974): HLA class II histocompatibility antigen, DQ alpha 1 chain isoform X2 [K06752]
* PATR-DQA2 (471976): HLA class II histocompatibility antigen, DQ alpha 2 chain [K06752]
* PATR-DOB (471977): patr class II histocompatibility antigen, DO beta chain precursor [K06752]
* 471979: HLA class II histocompatibility antigen, DO alpha chain isoform X1 [K06752]
* MTOR (457945): serine/threonine-protein kinase mTOR isoform X1 [K07203; EC 2.7.11.1]
* IKBKB (472749): inhibitor of nuclear factor kappa-B kinase subunit beta isoform X1 [K07209; EC 2.7.11.10]
* IKBKG (100609537): LOW QUALITY PROTEIN: NF-kappa-B essential modulator [K07210]
* 100610002: NF-kappa-B essential modulator [K07210]
* ZAP70 (459427): tyrosine-protein kinase ZAP-70 isoform X2 [K07360; EC 2.7.10.2]
* SPNS1 (743259): protein spinster homolog 1 isoform X6 [K07362]
* LAT (743295): linker for activation of T-cells family member 1 isoform X5 [K07362]
* HIF1A (746195): hypoxia-inducible factor 1-alpha isoform X6 [K08268]
* RUNX1 (101058316): runt-related transcription factor 1 isoform X1 [K08367]
* RXRA (464834): retinoic acid receptor RXR-alpha isoform X1 [K08524]
* RXRB (462601): retinoic acid receptor RXR-beta isoform X2 [K08525]
* RXRG (457476): retinoic acid receptor RXR-gamma isoform X2 [K08526]
* RARA (454647): retinoic acid receptor alpha isoform X1 [K08527]
* RORA (747433): nuclear receptor ROR-alpha isoform X1 [K08532]
* RORC (457303): nuclear receptor ROR-gamma isoform X3 [K08534]
* AHR (463278): aryl hydrocarbon receptor isoform X2 [K09093]
* IRF4 (462386): interferon regulatory factor 4 isoform X4 [K09445]
* FOXP3 (740909): forkhead box protein P3 isoform X3 [K10163]
* TBX21 (749275): T-box transcription factor TBX21 [K10166]
* 743494: T-cell receptor alpha chain V region RL-5 [K10784]
* BV10-1 (100613861): T-cell receptor beta chain V region C5 [K10785]
* 100614611: uncharacterized protein LOC100614611 [K10785]
* BV7-8 (100615500): T-cell receptor beta chain V region CTL-L17 [K10785]
* BV7-9 (100615597): T-cell receptor beta chain V region CTL-L17 [K10785]
* BV5-1 (101057236): T-cell receptor beta chain V region CTL-L17 [K10785]
* BV25-1 (101058202): T-cell receptor beta chain V region PHDS203 [K10785]
* 104007424: uncharacterized protein LOC104007424 [K10785]
* BV2 (472538): T-cell receptor beta chain V region CTL-L17 isoform X2 [K10785]
* BV6-3 (472543): T-cell receptor beta chain V region CTL-L17 [K10785]
* BV7-2 (743326): T-cell receptor beta chain V region CTL-L17 [K10785]
* JAK1 (743373): tyrosine-protein kinase JAK1 isoform X1 [K11217; EC 2.7.10.2]
* TYK2 (455703): non-receptor tyrosine-protein kinase TYK2 isoform X1 [K11219; EC 2.7.10.2]
* STAT1 (459834): signal transducer and activator of transcription 1-alpha/beta [K11220]
* STAT5A (454681): signal transducer and activator of transcription 5A isoform X1 [K11223]
* STAT5B (454679): signal transducer and activator of transcription 5B isoform X1 [K11224]
* STAT6 (100609243): signal transducer and activator of transcription 6 isoform X1 [K11225]
* TGFB1 (456060): transforming growth factor beta-1 isoform X2 [K13375]
* NFATC3 (454184): nuclear factor of activated T-cells, cytoplasmic 3 isoform X6 [K17333]
* GATA3 (450296): trans-acting T-cell-specific transcription factor GATA-3 isoform X2 [K17895]
* PRKCQ (450288): protein kinase C theta type isoform X1 [K18052; EC 2.7.11.13]
* IL27RA (456370): interleukin-27 receptor subunit alpha [K19598]
* IL27 (112205841): interleukin-27 subunit alpha-like [K22629]
* 112205843: LOW QUALITY PROTEIN: interleukin-27 subunit alpha-like [K22629]
* 112207974: interleukin-27 subunit alpha [K22629]
* SMAD3 (748161): mothers against decapentaplegic homolog 3 isoform X1 [K23605]
* EBI3 (737135): interleukin-27 subunit beta isoform X3 [K24476]
